L-valine biosynthesis in Enterococcus rotai

Class: Amino-acid biosynthesis. Proteins placed by automatic annotation (unreviewed entries).

Sub-pathway: L-valine from pyruvate
Step 1 of 4: acetolactate synthase (EC 2.2.1.6). Genes: ATZ35_16360 (A0A0U2XCG0), ATZ35_16365 (A0A0U2XF71)
  2 pyruvate + H(+) = (2S)-2-acetolactate + CO2 [RHEA:25249]
Step 2 of 4: ketol-acid reductoisomerase (NADP(+)) (EC 1.1.1.86); ketol-acid reductoisomerase [NAD(P)(+)] (EC 1.1.1.383). Genes: ilvC (ATZ35_16355, A0A0U2WTQ4)
  (2R)-2,3-dihydroxy-3-methylbutanoate + NADP(+) = (2S)-2-acetolactate + NADPH + H(+) [RHEA:22068]
  (2R,3R)-2,3-dihydroxy-3-methylpentanoate + NADP(+) = (S)-2-ethyl-2-hydroxy-3-oxobutanoate + NADPH + H(+) [RHEA:13493]
Step 3 of 4: dihydroxy-acid dehydratase (EC 4.2.1.9). Genes: ilvD (ATZ35_16370, A0A0U2WY95)
  (2R)-2,3-dihydroxy-3-methylbutanoate = 3-methyl-2-oxobutanoate + H2O [RHEA:24809]
  (2R,3R)-2,3-dihydroxy-3-methylpentanoate = (S)-3-methyl-2-oxopentanoate + H2O [RHEA:27694]
Step 4 of 4: branched-chain-amino-acid transaminase (EC 2.6.1.42). Genes: ATZ35_13615 (A0A0U2NST6)
  L-valine + 2-oxoglutarate = 3-methyl-2-oxobutanoate + L-glutamate [RHEA:24813]
  L-leucine + 2-oxoglutarate = 4-methyl-2-oxopentanoate + L-glutamate [RHEA:18321]
  L-isoleucine + 2-oxoglutarate = (S)-3-methyl-2-oxopentanoate + L-glutamate [RHEA:24801]
